One subsystem of EMBL GEMs Hippea maritima DSM 10411, a genome-scale metabolic model of Hippea maritima DSM 10411: 4 reactions and 4 genes.
The model file names no subsystems; reactions are grouped by the subsystem or pathway that their identifiers have in BiGG, VMH, KEGG or MetaCyc, so a group may be only a fragment of its pathway.

1. L-alanine dehydrogenase, EC 1.4.1.1
   L-Alanine + H2O + NAD+ → H+ + NADH + Ammonium + Pyruvate  (cytosol)
   Genes: WP_013682403.1

2. Ornithine transacetylase, EC 2.3.1.35
   N2-Acetyl-L-ornithine + L-Glutamate ⇌ N-Acetyl-L-glutamate + Ornithine  (cytosol)
   Genes: WP_013681232.1

3. Phenylacetate-CoA ligase (hydroxyphenylacetate), EC 6.2.1.-
   ATP + CoA + 4-Hydroxyphenylacetate → AMP + Diphosphate + 4 Hydroxyphenylacetyl CoA C29H42N7O18P3S  (cytosol)
   Genes: WP_013681171.1 or WP_013682192.1

4. Phenylacetate-CoA ligase (indoleacetate)
   ATP + CoA + Indole 3 acetate → AMP + Diphosphate + S-2-(indol-3-yl)acetyl-CoA  (cytosol)
   Genes: WP_013681171.1 or WP_013682192.1

Subsystem: Amino Acid Metabolism